# Carotenoid biosynthesis - Sphingomonas rhizophila
KEGG pathway srhi00906
Organism: Sphingomonas rhizophila (Prokaryotes > Bacteria > Alphaproteobacteria > Sphingomonas)
Genes are placed on KEGG's reference pathway by orthology. The organism may not use every step.
Class: Metabolism > Metabolism of terpenoids and polyketides

Lycopene biosynthesis, geranylgeranyl-PP => lycopene (module M00097, complete in this genome):
1) Geranylgeranyl diphosphate => Prephytoene diphosphate. 2 Geranylgeranyl diphosphate <=> Diphosphate + Prephytoene diphosphate (R02065, EC 2.5.1.32). Catalysed by 15-cis-phytoene synthase: H9L12_01840.
2) Prephytoene diphosphate => 15-cis-Phytoene. Prephytoene diphosphate <=> Diphosphate + 15-cis-Phytoene (R04218, EC 2.5.1.32). Catalysed by 15-cis-phytoene synthase: H9L12_01840.
3) 15-cis-Phytoene => 15,9'-dicis-Phytofluene. Reaction R09653. No gene is listed for this step.
4) 15,9'-dicis-Phytofluene => 9,15,9'-tricis-zeta-Carotene. Reaction R09654. No gene is listed for this step.
5) 9,15,9'-tricis-zeta-Carotene => 9,9'-dicis-zeta-Carotene. Reaction R09655. No gene is listed for this step.
6) 9,9'-dicis-zeta-Carotene => 7,9,9'-tricis-Neurosporene. Reaction R09656. No gene is listed for this step.
7) 7,9,9'-tricis-Neurosporene => 7,9,7',9'-tetracis-Lycopene. Reaction R09658. No gene is listed for this step.
8) 7,9,7',9'-tetracis-Lycopene => Lycopene. Reaction R07512. No gene is listed for this step.
9) From the product of step 2: 15-cis-Phytoene => all-trans-Phytofluene. 15-cis-Phytoene + Acceptor <=> all-trans-Phytofluene + Reduced acceptor (R09692, EC 1.3.99.28, 1.3.99.29, 1.3.99.31). Catalysed by phytoene desaturase: H9L12_01845.
10) all-trans-Phytofluene => all-trans-zeta-Carotene. all-trans-Phytofluene + Acceptor <=> all-trans-zeta-Carotene + Reduced acceptor (R04787, EC 1.3.99.28, 1.3.99.29, 1.3.99.31). Catalysed by phytoene desaturase: H9L12_01845.
11) all-trans-zeta-Carotene => all-trans-Neurosporene. all-trans-zeta-Carotene + Reduced acceptor + Oxygen <=> all-trans-Neurosporene + 2 H2O + Acceptor (R04798, EC 1.3.99.26, 1.3.99.28, 1.3.99.31). Catalysed by phytoene desaturase: H9L12_01845.
12) all-trans-Neurosporene => Lycopene. all-trans-Neurosporene + Reduced acceptor + Oxygen <=> Lycopene + Acceptor + 2 H2O (R04800, EC 1.3.99.26, 1.3.99.31). Catalysed by phytoene desaturase: H9L12_01845.

Zeaxanthin biosynthesis, lycopene => beta-carotene => zeaxanthin (module M01045, complete in this genome):
1) Lycopene <=> gamma-Carotene (R05341, EC 5.5.1.19). Catalysed by lycopene beta-cyclase: crtY (H9L12_01850).
2) gamma-Carotene <=> beta-Carotene (R03824, EC 5.5.1.19). Catalysed by lycopene beta-cyclase: crtY.
3) beta-Carotene => beta-Cryptoxanthin. beta-Carotene + 2 Reduced ferredoxin + H+ + Oxygen <=> beta-Cryptoxanthin + 2 Oxidized ferredoxin + H2O (R07558, EC 1.14.15.24). Catalysed by beta-carotene 3-hydroxylase: H9L12_01835.
4) beta-Cryptoxanthin => Zeaxanthin. beta-Cryptoxanthin + 2 Reduced ferredoxin + H+ + Oxygen <=> Zeaxanthin + 2 Oxidized ferredoxin + H2O (R07559, EC 1.14.15.24). Catalysed by beta-carotene 3-hydroxylase: H9L12_01835.

Lutein biosynthesis, plants, lycopene => lutein (module M01040, partly present):
1) Lycopene => delta-Carotene. Reaction R06963. No gene is listed for this step.
2) delta-Carotene <=> alpha-Carotene (R06962, EC 5.5.1.19). Catalysed by lycopene beta-cyclase: crtY.
3) alpha-Carotene => Zeinoxanthin. alpha-Carotene + 2 Reduced ferredoxin + H+ + Oxygen <=> Zeinoxanthin + 2 Oxidized ferredoxin + H2O (R07530, EC 1.14.15.24). Catalysed by beta-carotene 3-hydroxylase: H9L12_01835.
4) Zeinoxanthin => Lutein. Reaction R07531. No gene is listed for this step.

Further reactions:
* Canthaxanthin => Phoenicoxanthin. Canthaxanthin + 2 Reduced ferredoxin + H+ + Oxygen <=> Phoenicoxanthin + 2 Oxidized ferredoxin + H2O (R07568, EC 1.14.15.24). Catalysed by beta-carotene 3-hydroxylase: H9L12_01835.
* Phoenicoxanthin => Astaxanthin. Phoenicoxanthin + 2 Reduced ferredoxin + H+ + Oxygen <=> Astaxanthin + 2 Oxidized ferredoxin + H2O (R07572, EC 1.14.15.24). Catalysed by beta-carotene 3-hydroxylase: H9L12_01835.
* Prephytoene diphosphate => 15-cis-Phytoene. Prephytoene diphosphate <=> all-trans-Phytoene + Diphosphate (R07270, EC 2.5.1.32). Catalysed by 15-cis-phytoene synthase: H9L12_01840.
* all-trans-Neurosporene <=> beta-Zeacarotene (R04801, EC 5.5.1.19). Catalysed by lycopene beta-cyclase: crtY.
* beta-Zeacarotene <=> 7,8-Dihydro-beta-carotene (R07856, EC 5.5.1.19). Catalysed by lycopene beta-cyclase: crtY.
* alpha-Cryptoxanthin => Lutein. alpha-Cryptoxanthin + 2 Reduced ferredoxin + H+ + Oxygen <=> Lutein + 2 Oxidized ferredoxin + H2O (R07851, EC 1.14.15.24). Catalysed by beta-carotene 3-hydroxylase: H9L12_01835.
* Echinenone => 3'-Hydroxyechinenone. Echinenone + 2 Reduced ferredoxin + H+ + Oxygen <=> 3'-Hydroxyechinenone + 2 Oxidized ferredoxin + H2O (R07561, EC 1.14.15.24). Catalysed by beta-carotene 3-hydroxylase: H9L12_01835.
* 3'-Hydroxyechinenone => Adonixanthin. 3'-Hydroxyechinenone + 2 Reduced ferredoxin + H+ + Oxygen <=> Adonixanthin + 2 Oxidized ferredoxin + H2O (R07569, EC 1.14.15.24). Catalysed by beta-carotene 3-hydroxylase: H9L12_01835.
* Echinenone => 3-Hydroxyechinenone. Echinenone + 2 Reduced ferredoxin + H+ + Oxygen <=> 3-Hydroxyechinenone + 2 Oxidized ferredoxin + H2O (R07562, EC 1.14.15.24). Catalysed by beta-carotene 3-hydroxylase: H9L12_01835.
* 3-Hydroxyechinenone => Adonixanthin. 3-Hydroxyechinenone + 2 Reduced ferredoxin + H+ + Oxygen <=> Adonixanthin + 2 Oxidized ferredoxin + H2O (R07570, EC 1.14.15.24). Catalysed by beta-carotene 3-hydroxylase: H9L12_01835.

Modules complete in this genome:
* Lycopene biosynthesis, geranylgeranyl-PP => lycopene (M00097)
* Zeaxanthin biosynthesis, lycopene => beta-carotene => zeaxanthin (M01045)
